Tetrahydrofolylpolyglutamate biosynthesis in Ophiocordyceps sinensis

Class: Cofactor biosynthesis. Proteins placed by automatic annotation (unreviewed entries).

Member: tetrahydrofolate synthase (EC 6.3.2.17). Genes: G6O67_008495 (A0A8H4LRD7), G6O67_008494 (A0A8H4LSW7)
  (6S)-5,6,7,8-tetrahydrofolyl-(gamma-L-Glu)(n) + L-glutamate + ATP = (6S)-5,6,7,8-tetrahydrofolyl-(gamma-L-Glu)(n+1) + ADP + phosphate + H(+) [RHEA:10580]
Other members. Genes: G6O67_006531 (A0A8H4LVU8)
